Receptor: OXTR
Organism: Bos taurus
Protein name: Oxytocin receptor

Ligands in cell-cell communication lists:
1. AVP (Vasopressin-neurophysin 2-copeptin): listed by ConnectomeDB2025; inferred from the human pair; PMID 12446593, 15084136, 16158071, 8955347
2. OXT (Oxytocin-neurophysin 1): listed by ConnectomeDB2025; inferred from the human pair; PMID 10519430, 10698266, 12660315, 1313946, 7475979